Organism: Secundilactobacillus collinoides. Proteins placed by automatic annotation (unreviewed entries).

Sub-pathway: UMP from uracil
Step 1 of 1: uracil phosphoribosyltransferase (EC 2.4.2.9). Genes: upp (TY91_08785, A0A161VHZ0)
  UMP + diphosphate = 5-phospho-alpha-D-ribose 1-diphosphate + uracil [RHEA:13017]

Sub-pathway: UMP from uridine
Step 1 of 1: uridine/cytidine kinase (EC 2.7.1.48). Genes: udk (TY91_08440, A0A166GXH6)
  uridine + ATP = UMP + ADP + H(+) [RHEA:16825]
  cytidine + ATP = CMP + ADP + H(+) [RHEA:24674]

Pathway: UMP biosynthesis via salvage pathway (pyrimidine metabolism) in Secundilactobacillus collinoides.
